Trehalose biosynthesis in Pseudomonas berkeleyensis

Class: Glycan biosynthesis. Proteins placed by automatic annotation (unreviewed entries).

Other members. Genes: treZ (HS968_13170, A0A7G5DWC1)
